Organism: Homo sapiens

Predicted complexes listed under this subunit:
1. SCD, ABCB7, ACSL3, CDS2, RPN1, KDELR1, TMEM33, UBE2G2, UBE3C, TRAM1, LPCAT1, HM13, ERGIC1, SLC67A1, PGAP4, TMEM126A, SLC38A1, HEATR1, CLN6, HACD3, DHCR7, [this subunit], AUP1, CEPT1 [hu.MAP3]
2. SCD, XPO1, AGPAT2, TM9SF1, XPOT, ACSL4, ABCB7, ATP1A3, ABCC1, VDAC2, ATP1B3, CSE1L, TRIP13, GPAT3, COX15, GPAT4, THEM6, LPGAT1, GCN1, NUP205, CHP1, ALG1, DERL2, TMEM126A, TMEM165, ATXN10, DHCR7, [this subunit], AFG3L2, AUP1, CEPT1 [hu.MAP3]

Subunit: AMFR